A KEGG organism pathway
Organism: Klebsiella oxytoca KONIH1 (Prokaryotes > Bacteria > Enterobacteria > Klebsiella)
Genes are placed on KEGG's reference pathway by orthology. The organism may not use every step.

## Reaction sequence 1
1) UDP-N-acetyl-alpha-D-glucosamine => UDP-3-O-(3-hydroxytetradecanoyl)-N-acetylglucosamine. (3R)-3-Hydroxytetradecanoyl-[acyl-carrier protein] + UDP-N-acetyl-alpha-D-glucosamine <=> Acyl-carrier protein + UDP-3-O-(3-hydroxytetradecanoyl)-N-acetylglucosamine (R04567, EC 2.3.1.129). Catalysed by UDP-N-acetylglucosamine acyltransferase: KONIH1_05235.
2) UDP-3-O-(3-hydroxytetradecanoyl)-N-acetylglucosamine => UDP-3-O-(3-hydroxytetradecanoyl)-D-glucosamine. UDP-3-O-(3-hydroxytetradecanoyl)-N-acetylglucosamine + H2O <=> UDP-3-O-(3-hydroxytetradecanoyl)-D-glucosamine + Acetate (R04587, EC 3.5.1.108). Catalysed by UDP-3-O-[3-hydroxymyristoyl] N-acetylglucosamine deacetylase: lpxC (KONIH1_04690).
3) UDP-3-O-(3-hydroxytetradecanoyl)-D-glucosamine => UDP-2,3-bis(3-hydroxytetradecanoyl)glucosamine. UDP-3-O-(3-hydroxytetradecanoyl)-D-glucosamine + (3R)-3-Hydroxytetradecanoyl-[acyl-carrier protein] <=> UDP-2,3-bis(3-hydroxytetradecanoyl)glucosamine + Acyl-carrier protein (R04550, EC 2.3.1.191). Catalysed by UDP-3-O-[3-hydroxymyristoyl] glucosamine N-acyltransferase: lpxD (KONIH1_05225).
4) UDP-2,3-bis(3-hydroxytetradecanoyl)glucosamine => Lipid X. UDP-2,3-bis(3-hydroxytetradecanoyl)glucosamine + H2O <=> UMP + Lipid X (R04549, EC 3.6.1.54). Catalysed by UDP-2,3-diacylglucosamine hydrolase: KONIH1_07145.
5) UDP-2,3-bis(3-hydroxytetradecanoyl)glucosamine + Lipid X => Lipid A disaccharide. UDP-2,3-bis(3-hydroxytetradecanoyl)glucosamine + Lipid X <=> UDP + Lipid A disaccharide (R04606, EC 2.4.1.182). Catalysed by lipid-A-disaccharide synthase: lpxB (KONIH1_05240).
6) Lipid A disaccharide => 2,3,2'3'-Tetrakis(3-hydroxytetradecanoyl)-D-glucosaminyl-1,6-beta-D-glucosamine 1,4'-bisphosphate. ATP + Lipid A disaccharide <=> ADP + 2,3,2'3'-Tetrakis(3-hydroxytetradecanoyl)-D-glucosaminyl-1,6-beta-D-glucosamine 1,4'-bisphosphate (R04657, EC 2.7.1.130). Catalysed by tetraacyldisaccharide 4'-kinase: lpxK (KONIH1_10100).
7) 2,3,2'3'-Tetrakis(3-hydroxytetradecanoyl)-D-glucosaminyl-1,6-beta-D-glucosamine 1,4'-bisphosphate => 3-Deoxy-D-manno-octulosonyl-lipid IV(A). 2,3,2'3'-Tetrakis(3-hydroxytetradecanoyl)-D-glucosaminyl-1,6-beta-D-glucosamine 1,4'-bisphosphate + CMP-3-deoxy-D-manno-octulosonate <=> 3-Deoxy-D-manno-octulosonyl-lipid IV(A) + CMP (R04658, EC 2.4.99.12). Catalysed by 3-deoxy-D-manno-octulosonic-acid transferase: KONIH1_28445.
8) 3-Deoxy-D-manno-octulosonyl-lipid IV(A) => KDO2-lipid IVA. 3-Deoxy-D-manno-octulosonyl-lipid IV(A) + CMP-3-deoxy-D-manno-octulosonate <=> KDO2-lipid IVA + CMP (R05074, EC 2.4.99.13). Catalysed by 3-deoxy-D-manno-octulosonic-acid transferase: KONIH1_28445.
9) KDO2-lipid IVA => Lauroyl-KDO2-lipid IV(A). Dodecanoyl-[acyl-carrier protein] + KDO2-lipid IVA <=> Lauroyl-KDO2-lipid IV(A) + Acyl-carrier protein (R05146, EC 2.3.1.241). Catalysed by Kdo2-lipid IVA lauroyltransferase/acyltransferase: KONIH1_11180.
10) Lauroyl-KDO2-lipid IV(A) => KDO2-lipid A. Tetradecanoyl-[acp] + Lauroyl-KDO2-lipid IV(A) <=> KDO2-lipid A + Acyl-carrier protein (R05075, EC 2.3.1.243). Catalysed by lauroyl-Kdo2-lipid IVA myristoyltransferase: KONIH1_18175.

## Further reactions
  1-Dephospho-KDO2-lipid A => 1-PEtN-KDO2-lipid A. Phosphatidylethanolamine + 1-Dephospho-KDO2-lipid A <=> Diacylglycerol + 1-PEtN-KDO2-lipid A (R12202, EC 2.7.8.43). Catalysed by lipid A ethanolaminephosphotransferase: KONIH1_08980.
  Undecaprenyl phosphate alpha-L-Ara4N + 2,3,2'3'-Tetrakis(3-hydroxytetradecanoyl)-D-glucosaminyl-1,6-beta-D-glucosamine 1,4'-bisphosphate => Lipid IIA. Undecaprenyl phosphate alpha-L-Ara4N + 2,3,2'3'-Tetrakis(3-hydroxytetradecanoyl)-D-glucosaminyl-1,6-beta-D-glucosamine 1,4'-bisphosphate <=> Lipid IIA + di-trans,poly-cis-Undecaprenyl phosphate (R09773, EC 2.4.2.43). Catalysed by 4-amino-4-deoxy-L-arabinose transferase: arnT (KONIH1_27585).
  Lipid IIA => Lipid IIB. Palmitoylphosphatidylcholine + Lipid IIA <=> 2-Acyl-sn-glycero-3-phosphocholine + Lipid IIB (R12206, EC 2.3.1.251). Catalysed by lipid IVA palmitoyltransferase: KONIH1_08115, KONIH1_18945.
  2,3,2'3'-Tetrakis(3-hydroxytetradecanoyl)-D-glucosaminyl-1,6-beta-D-glucosamine 1,4'-bisphosphate => Lipid IVB. Palmitoylphosphatidylcholine + 2,3,2'3'-Tetrakis(3-hydroxytetradecanoyl)-D-glucosaminyl-1,6-beta-D-glucosamine 1,4'-bisphosphate <=> 2-Acyl-sn-glycero-3-phosphocholine + Lipid IVB (R12187, EC 2.3.1.251). Catalysed by lipid IVA palmitoyltransferase: KONIH1_08115, KONIH1_18945.
  Undecaprenyl phosphate alpha-L-Ara4N + Lipid IVB => Lipid IIB. Undecaprenyl phosphate alpha-L-Ara4N + Lipid IVB <=> Lipid IIB + di-trans,poly-cis-Undecaprenyl phosphate (R12207, EC 2.4.2.43). Catalysed by 4-amino-4-deoxy-L-arabinose transferase: arnT.
  Deacyl-lipid IVA => Deacyl-lipid IVB. Palmitoylphosphatidylcholine + Deacyl-lipid IVA <=> 2-Acyl-sn-glycero-3-phosphocholine + Deacyl-lipid IVB (R12200, EC 2.3.1.251). Catalysed by lipid IVA palmitoyltransferase: KONIH1_08115, KONIH1_18945.
  KDO2-lipid IVA => (9Z)-Hexadec-9-enoyl-KDO2-lipid IV(A). Hexadecenoyl-[acyl-carrier protein] + KDO2-lipid IVA <=> (9Z)-Hexadec-9-enoyl-KDO2-lipid IV(A) + Acyl-carrier protein (R10906, EC 2.3.1.242). Catalysed by KDO2-lipid IV(A) palmitoleoyltransferase: KONIH1_11675.
  (9Z)-Hexadec-9-enoyl-KDO2-lipid IV(A) => Palmitoleoyl-myristoyl-KDO2-lipid A. Tetradecanoyl-[acp] + (9Z)-Hexadec-9-enoyl-KDO2-lipid IV(A) <=> Palmitoleoyl-myristoyl-KDO2-lipid A + Acyl-carrier protein (R12197, EC 2.3.1.243). Catalysed by lauroyl-Kdo2-lipid IVA myristoyltransferase: KONIH1_18175.
  Undecaprenyl phosphate alpha-L-Ara4N + KDO2-lipid A => alpha-Kdo-(2->4)-alpha-Kdo-(2->6)-[4-P-L-Ara4N]-lipid A. KDO2-lipid A + Undecaprenyl phosphate alpha-L-Ara4N <=> alpha-Kdo-(2->4)-alpha-Kdo-(2->6)-[4-P-L-Ara4N]-lipid A + di-trans,poly-cis-Undecaprenyl phosphate (R09781, EC 2.4.2.43). Catalysed by 4-amino-4-deoxy-L-arabinose transferase: arnT.
  KDO2-lipid A => KDO2-lipid A 1-diphosphate. di-trans,poly-cis-Undecaprenyl diphosphate + KDO2-lipid A <=> di-trans,poly-cis-Undecaprenyl phosphate + KDO2-lipid A 1-diphosphate (R11186, EC 2.7.4.29). Catalysed by Kdo2-lipid A phosphotransferase: KONIH1_20145.
  KDO2-lipid A => PEtN-KDO2-lipid A. Phosphatidylethanolamine + KDO2-lipid A <=> 1,2-Diacyl-sn-glycerol + PEtN-KDO2-lipid A (R11204, EC 2.7.8.42). Catalysed by KDO II ethanolaminephosphotransferase: KONIH1_28035.
  KDO2-lipid A => KDO2-lipid A 1-(2-aminoethyl diphosphate). Phosphatidylethanolamine + KDO2-lipid A <=> Diacylglycerol + KDO2-lipid A 1-(2-aminoethyl diphosphate) (R11555, EC 2.7.8.43). Catalysed by lipid A ethanolaminephosphotransferase: KONIH1_08980.
  KDO2-lipid A 1-(2-aminoethyl diphosphate) => KDO2-lipid A 1,4'-bis(2-aminoethyl diphosphate). Phosphatidylethanolamine + KDO2-lipid A 1-(2-aminoethyl diphosphate) <=> Diacylglycerol + KDO2-lipid A 1,4'-bis(2-aminoethyl diphosphate) (R11557, EC 2.7.8.43). Catalysed by lipid A ethanolaminephosphotransferase: KONIH1_08980.
  KDO2-lipid A => C16-KDO2-lipid A. Palmitoylphosphatidylcholine + KDO2-lipid A <=> 2-Acyl-sn-glycero-3-phosphocholine + C16-KDO2-lipid A (R12211, EC 2.3.1.251). Catalysed by lipid IVA palmitoyltransferase: KONIH1_08115, KONIH1_18945.
  D-Arabinose 5-phosphate => 3-Deoxy-D-manno-octulosonate 8-phosphate. 3-Deoxy-D-manno-octulosonate 8-phosphate + Orthophosphate <=> Phosphoenolpyruvate + D-Arabinose 5-phosphate + H2O (R03254, EC 2.5.1.55). Catalysed by 2-dehydro-3-deoxyphosphooctonate aldolase (KDO 8-P synthase): KONIH1_17210.
  3-Deoxy-D-manno-octulosonate 8-phosphate => 3-Deoxy-D-manno-octulosonate. 3-Deoxy-D-manno-octulosonate 8-phosphate + H2O <=> 3-Deoxy-D-manno-octulosonate + Orthophosphate (R03350, EC 3.1.3.45). Catalysed by 3-deoxy-D-manno-octulosonate 8-phosphate phosphatase (KDO 8-P phosphatase): KONIH1_26310.
  3-Deoxy-D-manno-octulosonate => CMP-3-deoxy-D-manno-octulosonate. CTP + 3-Deoxy-D-manno-octulosonate <=> Diphosphate + CMP-3-deoxy-D-manno-octulosonate (R03351, EC 2.7.7.38). Catalysed by 3-deoxy-manno-octulosonate cytidylyltransferase (CMP-KDO synthetase): KONIH1_10115.
  Sedoheptulose 7-phosphate <=> D-glycero-beta-D-manno-Heptose 7-phosphate (R05645, EC 5.3.1.28). Catalysed by D-sedoheptulose 7-phosphate isomerase: gmhA (KONIH1_05445).
  D-glycero-beta-D-manno-Heptose 7-phosphate => D-glycero-beta-D-manno-Heptose 1,7-bisphosphate. ATP + D-glycero-beta-D-manno-Heptose 7-phosphate <=> ADP + D-glycero-beta-D-manno-Heptose 1,7-bisphosphate (R05646, EC 2.7.1.167). Catalysed by D-beta-D-heptose 7-phosphate kinase / D-beta-D-heptose 1-phosphate adenosyltransferase: KONIH1_25585.
  D-glycero-beta-D-manno-Heptose 1,7-bisphosphate => D-glycero-beta-D-manno-Heptose 1-phosphate. D-glycero-beta-D-manno-Heptose 1,7-bisphosphate + H2O <=> D-glycero-beta-D-manno-Heptose 1-phosphate + Orthophosphate (R05647, EC 3.1.3.82). Catalysed by D-glycero-D-manno-heptose 1,7-bisphosphate phosphatase: KONIH1_05340.
  D-glycero-beta-D-manno-Heptose 1-phosphate => ADP-D-glycero-beta-D-manno-heptose. ATP + D-glycero-beta-D-manno-Heptose 1-phosphate <=> Diphosphate + ADP-D-glycero-beta-D-manno-heptose (R05644, EC 2.7.7.70). Catalysed by D-beta-D-heptose 7-phosphate kinase / D-beta-D-heptose 1-phosphate adenosyltransferase: KONIH1_25585.
  ADP-D-glycero-beta-D-manno-heptose <=> ADP-L-glycero-beta-D-manno-heptose (R05176, EC 5.1.3.20). Catalysed by ADP-L-glycero-D-manno-heptose 6-epimerase: rfaD (KONIH1_28390).
  Sedoheptulose 7-phosphate <=> D-glycero-alpha-D-manno-Heptose 7-phosphate (R09769, EC 5.3.1.28). Catalysed by D-sedoheptulose 7-phosphate isomerase: gmhA.
  D-glycero-alpha-D-manno-Heptose 1,7-bisphosphate => D-glycero-alpha-D-manno-Heptose 1-phosphate. D-glycero-alpha-D-manno-Heptose 1,7-bisphosphate + H2O <=> D-glycero-alpha-D-manno-Heptose 1-phosphate + Orthophosphate (R09771, EC 3.1.3.83). Catalysed by D-glycero-D-manno-heptose 1,7-bisphosphate phosphatase: KONIH1_05340.
  Octadecanoyl-[acyl-carrier protein] + H. pylori KDO2-lipid IVA <=> Stearoyl-KDO2-lipid IVA + Acyl-carrier protein (R12193, EC 2.3.1.-). Catalysed by Kdo2-lipid IVA lauroyltransferase/acyltransferase: KONIH1_11180.
  D-Arabinose 5-phosphate <=> D-Ribulose 5-phosphate (R01530, EC 5.3.1.13). Catalysed by arabinose-5-phosphate isomerase: KONIH1_26305.
  3-Deoxy-D-manno-octulosonyl-lipid IV(A) + CMP-3-deoxy-D-manno-octulosonate <=> Di[3-deoxy-D-manno-octulosonyl]-lipid IV(A) + CMP (R06285, EC 2.4.99.13). Catalysed by 3-deoxy-D-manno-octulosonic-acid transferase: KONIH1_28445.

## Other genes on the map
  KONIH1_28400: ADP-heptose--LPS heptosyltransferase [K02841; EC 2.4.99.23]
  KONIH1_28395: ADP-heptose--LPS heptosyltransferase [K02843; EC 2.4.99.24]
  KONIH1_28425: glycosyl transferase family 9 [K02849; EC 2.4.99.25]
  KONIH1_28440: glycosyl transferase [K19354; EC 2.4.1.-]
  KONIH1_28430: glycosyl transferase family 1 [K02844; EC 2.4.1.-]

This pathway is Lipopolysaccharide biosynthesis - Klebsiella oxytoca KONIH1.
KEGG pathway kok00540
Class: Metabolism > Glycan biosynthesis and metabolism

Lipopolysaccharide (LPS) is the major component of the outer membrane of Gram-negative bacteria consisting of three domains: a hydrophobic anchor called lipid A, a non-repeating core oligosaccharide (OS) and a repetitive glycan polymer called O-antigen or O-polysaccharide (O-PS). The enzymes for the biosynthesis of lipid A are well conserved among Gram-negative bacterial species. The core OS connecting lipid A with O-antigen is divided into inner and outer parts. Five core types, K-12 and R1-R4, are identified in Escherichia coli, with the common inner part composed of Kdo (ketodeoxyoctulosonic acid) and Hep (heptose) residues and the outer part made of various sugar residues. O-antigen is the most variable part used for serotyping of pathogenic Escherichia coli, where about 170 types are known. All three domains are involved in toxicity, pathogenicity, antimicrobial resistance and other activities.

## Modules complete in this genome
  KDO2-lipid A biosynthesis, Raetz pathway, LpxL-LpxM type (M00060)
